Non-phosphorylated Entner-Doudoroff pathway in Ferrimonas balearica DSM 9799

Genome GCF_000148645.1 (Gammaproteobacteria); 8 of 11 orthologous groups present.

- Gdh, Glucose 1-dehydrogenase (COG1063; EC 1.1.1.47): FBAL_RS00800 (WP_216086816.1, 341 aa)
- Gld, Glucose 1-dehydrogenase (COG2303; EC 1.1.5.9): FBAL_RS17375 (WP_013346899.1, 525 aa)
- Gnl, Gluconolactonase (COG3386; EC 3.1.1.17): FBAL_RS08120 (WP_013345113.1, 357 aa)
- GntF, Gluconate kinase (COG1070; EC 2.7.1.12): FBAL_RS12540 (WP_013345967.1, 516 aa)
- Gad, Gluconate dehydratase (COG4948; EC 4.2.1.39): FBAL_RS03165 (WP_013344127.1, 373 aa)
- CutA, Glyceraldehyde dehydrogenase large chain (COG1529; EC 1.2.99.8): FBAL_RS18070 (WP_013347038.1, 718 aa)
- CutC, Glyceraldehyde dehydrogenase small chain (COG2080; EC 1.2.99.8): FBAL_RS18065 (WP_216086848.1, 153 aa)
- GarK, Glycerate 2-kinase (COG1929; EC 2.7.1.165): FBAL_RS06895 (WP_013344864.1, 377 aa)
Not found in this genome: GntK (COG3265), CutB (COG1319), GckA (COG2379)
